L-fucose degradation in Mariniphaga sediminis

Class: Carbohydrate degradation. Proteins placed by automatic annotation (unreviewed entries).

Sub-pathway: L-lactaldehyde and glycerone phosphate from L-fucose
Step 1 of 3: L-fucose isomerase (EC 5.3.1.25). Genes: fucI (D1164_09200, A0A399D4F3)
  L-fucose = L-fuculose [RHEA:17233]
